# RNA degradation - Cohnella herbarum
KEGG pathway cheb03018
Organism: Cohnella herbarum (Prokaryotes > Bacteria > Bacilli > Cohnella)
The steps and any description are KEGG's general ones. This genome's genes are matched to them by orthology.
Class: Genetic Information Processing > Folding, sorting and degradation

Genes
* pfkA (HH215_00710): 6-phosphofructokinase [K00850; EC 2.7.1.11]
* ppk1 (HH215_12730): polyphosphate kinase 1 [K00937; EC 2.7.4.1]
* pnp (HH215_09170): polyribonucleotide nucleotidyltransferase [K00962; EC 2.7.7.8]
* eno (HH215_25840): phosphopyruvate hydratase [K01689; EC 4.2.1.11]
* HH215_25560: transcription termination factor Rho [K03628]
* recQ (HH215_33745): DNA helicase RecQ [K03654; EC 5.6.2.4]
* hfq (HH215_04530): RNA chaperone Hfq [K03666]
* dnaK (HH215_11095): molecular chaperone DnaK [K04043]
* groL (HH215_31400): chaperonin GroEL [K04077; EC 5.6.1.7]
* HH215_00770: DEAD/DEAH box helicase [K05592; EC 5.6.2.7]
* HH215_22625: DEAD/DEAH box helicase [K05592; EC 5.6.2.7]
* HH215_34305: DEAD/DEAH box helicase [K05592; EC 5.6.2.7]
* HH215_16180: DEAD/DEAH box helicase [K11927; EC 5.6.2.7]
* rnr (HH215_25890): ribonuclease R [K12573; EC 3.1.13.1]
* rny (HH215_09040): ribonucrease Y [K18682; EC 3.1.-.-]
